Protein biosynthesis > organelle machinery > mitochondrial ribosome > large ribosomal subunit proteome > component mtRPL11
Malus domestica, MapMan bin assignment (PLAZA 5.0)

Identifier: 17.7.1.1.11
Parent bin: Protein biosynthesis > organelle machinery > mitochondrial ribosome > large ribosomal subunit proteome

Genes assigned to this bin (2):
- MD02G1114300
- MD15G1229900
